Organism: Georgenia muralis. Proteins placed by automatic annotation (unreviewed entries).

Sub-pathway: AMP from ADP
Step 1 of 1: adenylate kinase (EC 2.7.4.3). Genes: adk (EDD32_2011, A0A3N4Z6B3)
  AMP + ATP = 2 ADP [RHEA:12973]

Sub-pathway: AMP from adenine
Step 1 of 1: adenine phosphoribosyltransferase (EC 2.4.2.7). Genes: apt (EDD32_3029, A0A3N4ZSP7)
  AMP + diphosphate = 5-phospho-alpha-D-ribose 1-diphosphate + adenine [RHEA:16609]

Pathway: AMP biosynthesis via salvage pathway (purine metabolism) in Georgenia muralis.
